A KEGG organism pathway
Organism: Typha angustifolia (narrow-leaf cattail) (Eukaryotes > Plants > Monocots > Cattail family)
Derived from the reference map by orthology, which does not show that the pathway is active here.
Only part of this genome's gene assignments is listed here.

Reactions
Succinate + Quinone => Fumarate + Hydroquinone. Quinone + Succinate <=> Hydroquinone + Fumarate (R02164, EC 1.3.5.1). Catalysed by succinate dehydrogenase (ubiquinone) subunit 4: 140771336.
Ubiquinone + NADH + H+ => Ubiquinol + NAD+. Ubiquinone + NADH + H+ + 4 H+ <=> Ubiquinol + NAD+ + 4 H+ (R11945, EC 7.1.1.2). Catalysed by NADH dehydrogenase (ubiquinone) Fe-S protein 1: 140773527; NADH dehydrogenase (ubiquinone) Fe-S protein 8: 140759715; NADH dehydrogenase (ubiquinone) flavoprotein 1: 140775592; NADH dehydrogenase (ubiquinone) flavoprotein 2: 140763360.

Other genes on the map
140762393: cytochrome b-c1 complex subunit Rieske-4, mitochondrial-like [K00411; EC 7.1.1.8]
140769742: cytochrome b-c1 complex subunit Rieske-4, mitochondrial-like isoform X1 [K00411; EC 7.1.1.8]
140773552: cytochrome c1-2, heme protein, mitochondrial [K00413]
140780168: cytochrome b-c1 complex subunit 6-1, mitochondrial-like [K00416]
140777343: ubiquinol-cytochrome c reductase subunit 9 [K00419]
140769245: soluble inorganic pyrophosphatase 6, chloroplastic [K01507; EC 3.6.1.1]
140779578: soluble inorganic pyrophosphatase-like isoform X1 [K01507; EC 3.6.1.1]
140774893: F-type H+/Na+-transporting ATPase subunit alpha [K02111; EC 7.1.2.2, 7.2.2.1]
140768828: ATP synthase delta chain, chloroplastic [K02113]
140762970: F-type H+-transporting ATPase subunit gamma [K02115]
140764317: ATP synthase subunit beta, mitochondrial [K02133; EC 7.1.2.2]
140779272: ATP synthase subunit beta, mitochondrial-like [K02133; EC 7.1.2.2]
140772344: F-type H+-transporting ATPase subunit epsilon [K02135]
140765966: F-type H+-transporting ATPase subunit d [K02138]
140764976: V-type H+-transporting ATPase subunit d [K02146]
140771254: V-type H+-transporting ATPase subunit C [K02148]
140773659: V-type H+-transporting ATPase subunit D [K02149]
140770318: V-type proton ATPase subunit E-like [K02150]
140779543: V-type H+-transporting ATPase subunit F [K02151]
140774253: V-type proton ATPase subunit G-like [K02152]
140766407: V-type proton ATPase subunit C1-like [K02155]
140772381: V-type proton ATPase 16 kDa proteolipid subunit [K02155]
140775187: V-type proton ATPase subunit C1-like [K02155]
140767697: protoheme IX farnesyltransferase, mitochondrial [K02257; EC 2.5.1.141]
140774998: cytochrome c oxidase assembly protein COX11, mitochondrial [K02258]
140777108: heme A synthase COX15 [K02259; EC 1.17.99.9]
140778180: cytochrome c oxidase copper chaperone 1-like [K02260]
140761097: putative cytochrome c oxidase subunit 5b-like [K02265]
140763971: cytochrome c oxidase subunit 6a [K02266]
140774107: uncharacterized protein [K02267]
140777603: cytochrome c oxidase subunit 6b-1-like [K02267]
140774772: NADH dehydrogenase (ubiquinone) Fe-S protein 4 [K03937]
140775947: NADH dehydrogenase (ubiquinone) Fe-S protein 5 [K03938]
140775571: NADH dehydrogenase (ubiquinone) Fe-S protein 6 [K03939]
140761142: NADH dehydrogenase (ubiquinone) 1 alpha subcomplex subunit 1 [K03945]
140774005: NADH dehydrogenase (ubiquinone) 1 alpha subcomplex subunit 2 [K03946]
140771594: NADH dehydrogenase (ubiquinone) 1 alpha subcomplex subunit 5 [K03949]
140777170: NADH dehydrogenase (ubiquinone) 1 alpha subcomplex subunit 6 [K03950]
140776713: NADH dehydrogenase (ubiquinone) 1 alpha subcomplex subunit 8 [K03952]
140772890: NADH dehydrogenase (ubiquinone) 1 alpha subcomplex subunit 9 [K03953]
140763641: acyl carrier protein 3, mitochondrial isoform X1 [K03955]
140767713: NADH dehydrogenase (ubiquinone) 1 beta subcomplex subunit 7 [K03963]
140769531: NADH dehydrogenase (ubiquinone) 1 beta subcomplex subunit 9 [K03965]
140763712: NADH dehydrogenase (ubiquinone) 1 beta subcomplex subunit 10 [K03966]
140772743: cytochrome c [K08738]
140776685: NADH dehydrogenase (ubiquinone) 1 alpha subcomplex subunit 13 [K11353]

Name of this pathway: Oxidative phosphorylation - Typha angustifolia (narrow-leaf cattail)
KEGG pathway tang00190
Class: Metabolism > Energy metabolism
